Pathway: Lysine degradation - Polynucleobacter wuianus
KEGG pathway pwu00310
Organism: Polynucleobacter wuianus (Prokaryotes > Bacteria > Betaproteobacteria > Polynucleobacter)
Genes are placed on KEGG's reference pathway by orthology. The organism may not use every step.
Class: Metabolism > Amino acid metabolism

## Reactions
- 5-Oxopentanoate <=> Glutarate. 5-Oxopentanoate + NAD+ + H2O <=> Glutarate + NADH + H+ (R02401, EC 1.2.1.20). Catalysed by succinate-semialdehyde dehydrogenase / glutarate-semialdehyde dehydrogenase: gabD (A8O14_01405).
- Glutarate => Glutaryl-CoA. Glutarate + Succinyl-CoA <=> Glutaryl-CoA + Succinate (R13035, EC 2.8.3.-). Catalysed by glutaryl-CoA transferase: A8O14_05545.
- Glutaryl-CoA => Crotonoyl-CoA. Glutaryl-CoA + Electron-transferring flavoprotein <=> Crotonoyl-CoA + Reduced electron-transferring flavoprotein + CO2 (R02488, EC 1.3.8.6). Catalysed by glutaryl-CoA dehydrogenase: A8O14_04480.
- Crotonoyl-CoA => (S)-3-Hydroxybutanoyl-CoA. (S)-3-Hydroxybutanoyl-CoA <=> Crotonoyl-CoA + H2O (R03026, EC 4.2.1.17). Catalysed by enoyl-CoA hydratase: A8O14_00835.
- Acetoacetyl-CoA => Acetyl-CoA. 2 Acetyl-CoA <=> CoA + Acetoacetyl-CoA (R00238, EC 2.3.1.9). Catalysed by acetyl-CoA C-acetyltransferase: A8O14_02305, A8O14_05405.
- [Dihydrolipoyllysine-residue succinyltransferase] S-glutaryldihydrolipoyllysine => Glutaryl-CoA. Glutaryl-CoA + Enzyme N6-(dihydrolipoyl)lysine <=> CoA + [Dihydrolipoyllysine-residue succinyltransferase] S-glutaryldihydrolipoyllysine (R02571, EC 2.3.1.61). Catalysed by 2-oxoglutarate dehydrogenase E2 component (dihydrolipoamide succinyltransferase): A8O14_04605.
- Enzyme N6-(dihydrolipoyl)lysine => Enzyme N6-(lipoyl)lysine. Enzyme N6-(dihydrolipoyl)lysine + NAD+ <=> Enzyme N6-(lipoyl)lysine + NADH + H+ (R07618, EC 1.8.1.4). Catalysed by dihydrolipoyl dehydrogenase: A8O14_04155, A8O14_04610.

## Compounds on the reference map, across all species
Acetyl-CoA; 2-Oxoglutarate; Glycine; Succinate; L-Lysine; Thiamin diphosphate; Butanoyl-CoA; Acetoacetate; 2-Oxoadipate; Acetoacetyl-CoA; L-Pipecolate; 5-Aminopentanoate; N6-(L-1,3-Dicarboxypropyl)-L-lysine; (S)-2,3,4,5-Tetrahydropyridine-2-carboxylate; Carnitine; Glutarate; Glutaryl-CoA; D-Lysine; Crotonoyl-CoA; L-2-Aminoadipate; 5-Aminopentanamide; (R)-2-Hydroxyglutarate; (3S)-3,6-Diaminohexanoate; (S)-3-Hydroxybutanoyl-CoA; 4-Trimethylammoniobutanal; 4-Trimethylammoniobutanoate; (3S,5S)-3,5-Diaminohexanoate; Procollagen 5-hydroxy-L-lysine; (3S)-3-Hydroxy-N6,N6,N6-trimethyl-L-lysine; Cadaverine; Protein lysine; N6-Acetyl-L-lysine; 5-Acetamidopentanoate; (S)-2-Hydroxyglutarate; 6-Amino-2-oxohexanoate; 5-Oxopentanoate; 5-Phosphooxy-L-lysine; (S)-5-Amino-3-oxohexanoic acid; N6,N6,N6-Trimethyl-L-lysine; D-Lysopine; L-2-Aminoadipate 6-semialdehyde; Delta1-Piperideine-2-carboxylate; 5-(D-Galactosyloxy)-L-lysine-procollagen; (2R,5S)-2,5-Diaminohexanoate; L-3-Aminobutyryl-CoA; Protein N6-methyl-L-lysine; Protein N6,N6-dimethyl-L-lysine; Protein N6,N6,N6-trimethyl-L-lysine; 6-Acetamido-2-oxohexanoate; 2-Amino-5-oxohexanoate; [Dihydrolipoyllysine-residue succinyltransferase] S-glutaryldihydrolipoyllysine; 5-Aminopentanal; Enzyme N6-(lipoyl)lysine; Enzyme N6-(dihydrolipoyl)lysine; L-Hydroxylysine; 4-Carboxy-1-hydroxybutyryl-ThPP

## Related pathways
- Citrate cycle (TCA cycle); Lysine biosynthesis; Biotin metabolism
